MapMan bin: Cell cycle organisation > cytokinesis > preprophase microtubule organization > microtubule orientation-stabilizing factor (SABRE)
Species: Ananas comosus
Database: MapMan bin assignment (PLAZA 5.0)
Identifier: 13.4.1.5
Parent bin: Cell cycle organisation > cytokinesis > preprophase microtubule organization

Genes assigned to this bin (1):
- LOC109721425 (protein SABRE-like)
